Lanosterol biosynthesis in Fusarium subglutinans

Class: Terpene metabolism. Proteins placed by automatic annotation (unreviewed entries).

Sub-pathway: lanosterol from farnesyl diphosphate
Step 1 of 3: squalene synthase (EC 2.5.1.21). Genes: FSUBG_12759 (A0A8H5L4M1)
  2 (2E,6E)-farnesyl diphosphate + NADH + H(+) = squalene + 2 diphosphate + NAD(+) [RHEA:32299]
  2 (2E,6E)-farnesyl diphosphate + NADPH + H(+) = squalene + 2 diphosphate + NADP(+) [RHEA:32295]
Step 2 of 3: squalene monooxygenase (EC 1.14.14.17). Genes: ERG1 (A0A125RKB1)
  squalene + reduced [NADPH--hemoprotein reductase] + O2 = (S)-2,3-epoxysqualene + oxidized [NADPH--hemoprotein reductase] + H2O + H(+) [RHEA:25282]

Not placed at a step:
Other members. Genes: FSUBG_11662 (A0A8H5L9M2)
